Organism: Acidiferrobacter SPIII 3, genome GCF_003184265.1 (Gammaproteobacteria); 3 of 8 orthologous groups of one pathway present.

- dxs, Deoxyxylulose-5-phosphate synthase (COG1154; EC 2.2.1.7): C4901_RS04320 (WP_110136292.1, 626 aa)
- pdxA, 4-hydroxy-L-threonine phosphate dehydrogenase PdxA (COG1995; EC 1.1.1.262): C4901_RS01140 (WP_110135759.1, 329 aa)
- pdxJ, Pyridoxine 5'-phosphate synthase PdxJ (COG0854; EC 2.6.99.2): C4901_RS07150 (WP_110136734.1, 241 aa)
Not found in this genome: PdxB (COG1052), pdxK (COG2240), pdxH (COG0259), SNZ1 (COG0214), SNZ2 (COG0311)

Pathway or system: Pyridoxal phosphate biosynthesis.
